Pathway: Arginine biosynthesis - Phlebotomus papatasi
KEGG pathway ppap00220
Organism: Phlebotomus papatasi (Eukaryotes > Animals > Insects > Diptera)
The steps and any description are KEGG's general ones. This genome's genes are matched to them by orthology.
Only part of this genome's gene assignments is listed here.
Class: Metabolism > Amino acid metabolism

Urea cycle (module M00029, partly present):
Step 1: Ammonia => Carbamoyl phosphate. Reaction R00149.
Step 2: Carbamoyl phosphate + L-Ornithine => L-Citrulline. Reaction R01398.
Step 3: L-Citrulline + L-Aspartate => N-(L-Arginino)succinate. ATP + L-Citrulline + L-Aspartate <=> AMP + Diphosphate + N-(L-Arginino)succinate (R01954, EC 6.3.4.5). Catalysed by argininosuccinate synthase: Ass (129803667).
Step 4: N-(L-Arginino)succinate => L-Arginine + Fumarate. N-(L-Arginino)succinate <=> Fumarate + L-Arginine (R01086, EC 4.3.2.1). Catalysed by argininosuccinate lyase: Argl (129805923).
Step 5: L-Arginine => L-Ornithine + Urea. L-Arginine + H2O <=> L-Ornithine + Urea (R00551, EC 3.5.3.1). Catalysed by arginase: arg (129803449).

Further reactions:
- L-Glutamine => Carbamoyl phosphate. 2 ATP + L-Glutamine + HCO3- + H2O <=> 2 ADP + Orthophosphate + L-Glutamate + Carbamoyl phosphate (R00575, EC 6.3.5.5). Catalysed by carbamoyl-phosphate synthase / aspartate carbamoyltransferase / dihydroorotase: rudimentary (129807505).
- L-Glutamate <=> Ammonia. L-Glutamate + NAD+ + H2O <=> 2-Oxoglutarate + Ammonia + NADH + H+ (R00243, EC 1.4.1.3). Catalysed by glutamate dehydrogenase (NAD(P)+): Gdh (129798479).
- L-Glutamate <=> Ammonia. L-Glutamate + NADP+ + H2O <=> 2-Oxoglutarate + Ammonia + NADPH + H+ (R00248, EC 1.4.1.3). Catalysed by glutamate dehydrogenase (NAD(P)+): Gdh.
- L-Arginine <=> L-Citrulline. 2 L-Arginine + 4 Oxygen + 3 NADPH + 3 H+ <=> 2 Nitric oxide + 2 L-Citrulline + 3 NADP+ + 4 H2O (R00557, EC 1.14.13.39). Catalysed by nitric-oxide synthase, brain: Nos (129807222).
- L-Glutamine => Ammonia. L-Glutamine + H2O <=> L-Glutamate + Ammonia (R00256, EC 3.5.1.2, 6.3.5.5). Catalysed by glutaminase: GLS (129800480); carbamoyl-phosphate synthase / aspartate carbamoyltransferase / dihydroorotase: rudimentary.
- 2-Oxoglutarate => L-Glutamate. L-Alanine + 2-Oxoglutarate <=> Pyruvate + L-Glutamate (R00258, EC 2.6.1.2). Catalysed by alanine transaminase: 129805812.
- 2-Oxoglutarate => L-Glutamate. L-Aspartate + 2-Oxoglutarate <=> Oxaloacetate + L-Glutamate (R00355, EC 2.6.1.1). Catalysed by aspartate aminotransferase, cytoplasmic: Got1 (129810286); aspartate aminotransferase, mitochondrial: 129805254.
